Organism: Solanum tuberosum
Source: MapMan bin assignment (PLAZA 5.0)

Genes assigned to this bin (3):
- LOC102582266 (putative EG45-like domain containing protein 1)
- LOC102600097 (EG45-like domain containing protein)
- PGSC0003DMG400026083

MapMan bin: Phytohormone action > signalling peptides > NCRP (non-cysteine-rich-peptide) category > PNP-peptide activity > PNP precursor polypeptide
Identifier: 11.10.1.12.1
Parent bin: Phytohormone action > signalling peptides > NCRP (non-cysteine-rich-peptide) category > PNP-peptide activity
